GAP1
Organism: Oryza sativa Japonica Group
Protein name: GTPase activating protein 1

Ligands in cell-cell communication lists:
- PLA2-III (Phospholipase A2 homolog 3): listed by PlantPhoneDB; from orthologs